Organism: Homo sapiens
Evidence: text mining, prediction, high-throughput screens or automatic expansion of pathway diagrams; not curated as such by hand

Text-mined or predicted regulation:
1. FGFR1 (Fibroblast growth factor receptor 1) acts on [this gene product] [Sparser; PMID 17437535]
2. GSK3B (Glycogen synthase kinase-3 beta) acts on [this gene product] [NetworKIN; PMID 17570479]
3. MAPK14 (Mitogen-activated protein kinase 14) acts on [this gene product] [NetworKIN; PMID 17570479]
4. TLR4 (Toll-like receptor 4) acts on [this gene product] [REACH; PMID 23772028]
5. E2F4 (Transcription factor E2F4) regulates transcription of [this gene product] [HTRIdb, PAZAR, DoRothEA confidence D; PMID 17531812]
6. Transcription factors without a cited paper, each regulates transcription of [this gene product]: BCL6, BHLHE22, ELF1, FLI1, GFI1B, KMT2A, MAF, MYB, NR2F1, NR4A1, PAX5, RARA, RELB, RUNX1, SREBF2, ZNF639 [ReMap, DoRothEA confidence D]; CEBPA, E2F1, EGR1, ESR1, ETS1, FOXA1, HNF4A, TFAP2C, VDR [PAZAR, DoRothEA confidence D]; CTCF [ENCODE-proximal, HOCOMOCO, JASPAR, PAZAR, DoRothEA confidence C]; IRF9, LYL1, TCF3 [ARACNe-GTEx, ReMap, DoRothEA confidence C]; PRDM14, STAT1 [PAZAR, ReMap, DoRothEA confidence B]
7. Phosphorylation at Ser670 by EGF [Sparser; PMID 31432234, 33806062]; TLR4 [REACH; PMID 23772028]; FGFR1 [Sparser; PMID 17437535]; GSK3B [KEA; PMID 17570479]; MAPK14 [KEA; PMID 17570479]

Target: GRK2
Identifier: P25098
Protein name: G protein-coupled receptor kinase 2